2518162.3 (emmamglass/ProbioticsAndWomensHealth): Chlorocyclohexane and chlorobenzene degradation
Organism: Peptacetobacter hominis
8 reactions and 3 genes.
The model file names no subsystems; reactions are grouped by the subsystem or pathway that their identifiers have in BiGG, VMH, KEGG or MetaCyc, so a group may be only a fragment of its pathway.
Identifiers like bpro:PMF13cell1_03764 are KEGG genes, often of other species, which seem to stand in for this genome's matching genes.

1. Chloroacetic acid halidohydrolase, EC 3.8.1.2, 3.8.1.3
   H2O + Chloroacetic acid <=> Cl- + H+ + Glycolate  (cytosol)
   Genes: bpro:PMF13cell1_03764

2. 4-Chlorophenol,Nadph:Oxygen Oxidoreductase (6-Hydroxylating), EC 1.14.13.-, 1.14.13.20, 1.14.13.7
   p-Chlorophenol + NADPH + O2 + H+ => 4-Chlorocatechol + H2O + NADP  (cytosol)
   Genes: rdi:CMV14_05145

3. 2,4-dichlorophenol,NADPH:oxygen oxidoreductase(6-hydroxylating), EC 1.14.13.20
   2,4-Dichlorophenol + NADPH + O2 + H+ => 3,5-Dichlorocatechol + H2O + NADP  (cytosol)
   Genes: rdi:CMV14_05145

4. 4-carboxymethylenebut-2-en-4-olide lactonohydrolase, EC 3.1.1.45
   trans-4-Carboxymethylenebut-2-en-4-olide + H2O <=> Maleylacetate + H+  (cytosol)
   Genes: lgl:AO203_08880

5. 4-Carboxymethylenebut-2-en-4-olide lactonohydrolase, EC 3.1.1.45
   4-Carboxymethylenebut-2-en-4-olide + H2O <=> H+ + Maleylacetate  (cytosol)
   Genes: lgl:AO203_08880

6. 4-carboxymethylenebut-2-en-4-olide lactonohydrolase, EC 3.1.1.45
   2,5-Dichloro-carboxymethylenebut-2-en-4-olide + H2O => 2,5-Dichloro-4-oxohex-2-enedioate + H+  (cytosol)
   Genes: lgl:AO203_08880

7. 2,3,5-trichlorodienelactone lactonohydrolase, EC 3.1.1.45
   2,3,5-Trichlorodienelactone + H2O => 2,3,5-Trichloromaleylacetate + H+  (cytosol)
   Genes: lgl:AO203_08880

8. Protoanemonin lactonohydrolase, EC 3.1.1.45
   Protoanemonin + H2O <=> cis-Acetylacrylate + H+  (cytosol)
   Genes: lgl:AO203_08880

Genes: bpro:PMF13cell1_03764, rdi:CMV14_05145, lgl:AO203_08880